Organism: Rippkaea orientalis PCC 8801. Proteins placed by automatic annotation (unreviewed entries).

Sub-pathway: FAD from FMN
Step 1 of 1: FAD synthase (EC 2.7.7.2); riboflavin kinase (EC 2.7.1.26). Genes: PCC8801_2079 (B7JZ34)
  FMN + ATP + H(+) = FAD + diphosphate [RHEA:17237]
  riboflavin + ATP = FMN + ADP + H(+) [RHEA:14357]

Pathway: FAD biosynthesis (cofactor biosynthesis) in Rippkaea orientalis PCC 8801.
